# Coenzyme metabolism > tetrapyrrol biosynthesis > 5-aminolevulinic acid formation > glutamyl-tRNA reductase regulation > regulatory factor (GluTRBP)

Organism: Anthoceros agrestis
Source: MapMan bin assignment (PLAZA 5.0)

Genes assigned to this bin (1):
- AagrBONN_evm.TU.Sc2ySwM_368.2001

Identifier: 7.12.1.3.2
Parent bin: Coenzyme metabolism > tetrapyrrol biosynthesis > 5-aminolevulinic acid formation > glutamyl-tRNA reductase regulation
